calystegine biosynthesis

Organism: Solanum lycopersicum
Source: LycoCyc Gramene table (computationally predicted pathway/genome database)

Steps:
1. N-methyl-Δ1-pyrrolinium cation => hygrine (RXN-8252)
   no enzyme is linked to this step in the database
2. hygrine => an unknown compound (RXN-8251)
   no enzyme is linked to this step in the database
3. an unknown compound => tropinone (RXN-8253)
   no enzyme is linked to this step in the database
4. H+ + NADPH + tropinone => NADP+ + pseudotropine (EC 1.1.1.236; TROPINONE-REDUCTASE-RXN)
   enzyme: Tropinone reductase 2, encoded by SGN-U572527
5. pseudotropine => an unknown compound (RXN-8258)
   no enzyme is linked to this step in the database
6. an unknown compound => calystegine A3 (RXN-8259)
   no enzyme is linked to this step in the database

Genes (1): SGN-U572527

Identifier: PWY-5318
Pathway class: Tropane Alkaloid Biosynthesis
Linked pathways: tropinone -> hyoscyamine and scopolamine biosynthesis; N-methyl-Δ1-pyrrolinium cation -> N-methyl-Δ1-pyrrolinium cation biosynthesis
Expected taxonomic range: Solanaceae
Evidence in the reference record: computational

Summary (from the reference record of this pathway):
Calystegines are nortropane alkaloids found in some solanaceae species. They may co-exist with tropane alkaloids in a single species such as H. niger. On the other hand, some solanaceae species such as potato only accumulates calystegines but not tropane alkaloids. Like the medicinal tropane alkaloids hyoscyamine and scopolamine, calystegines are derived from tropinone. In this branched pathway, a specific tropinone reductase, TR-II, stereo-specifically converts tropinone to pseudotropine which is later converted to calystegines via still unknown steps.
